Pathway: Methane metabolism - Campylobacter gracilis
KEGG pathway cgra00680
Organism: Campylobacter gracilis (Prokaryotes > Bacteria > Campylobacterota > Campylobacter)
Derived from the reference map by orthology, which does not show that the pathway is active here.
Class: Metabolism > Energy metabolism

## Serine biosynthesis, glycerate-3P => serine (module M00020, complete in this genome)
(1) 3-Phospho-D-glycerate => 3-Phosphonooxypyruvate. 3-Phospho-D-glycerate + NAD+ <=> 3-Phosphonooxypyruvate + NADH + H+ (R01513, EC 1.1.1.95). Catalysed by D-3-phosphoglycerate dehydrogenase / 2-oxoglutarate reductase: serA (CGRAC_1697).
(2) 3-Phosphonooxypyruvate => O-Phospho-L-serine. O-Phospho-L-serine + 2-Oxoglutarate <=> 3-Phosphonooxypyruvate + L-Glutamate (R04173, EC 2.6.1.52). Catalysed by phosphoserine aminotransferase: serC (CGRAC_0439).
(3) O-Phospho-L-serine => L-Serine. O-Phospho-L-serine + H2O <=> L-Serine + Orthophosphate (R00582, EC 3.1.3.3). Catalysed by phosphoserine phosphatase: serB (CGRAC_0424).

## Formaldehyde assimilation, xylulose monophosphate pathway (module M00344, partly present)
(1) Formaldehyde => Glycerone. Reaction R01440. No gene is listed for this step.
(2) Glycerone => Glycerone phosphate. Reaction R01011. No gene is listed for this step.
(3) Glycerone phosphate <=> D-Fructose 1,6-bisphosphate. D-Fructose 1,6-bisphosphate <=> Glycerone phosphate + D-Glyceraldehyde 3-phosphate (R01068, EC 4.1.2.13). Catalysed by fructose-bisphosphate aldolase, class II: fbaA (CGRAC_0927).
(4) D-Fructose 1,6-bisphosphate => D-Fructose 6-phosphate. D-Fructose 1,6-bisphosphate + H2O <=> D-Fructose 6-phosphate + Orthophosphate (R00762, EC 3.1.3.11). Catalysed by fructose-1,6-bisphosphatase I: fbp (CGRAC_0758).

## Further reactions
Glycine => L-Serine. 5,10-Methylenetetrahydrofolate + Glycine + H2O <=> Tetrahydrofolate + L-Serine (R00945, EC 2.1.2.1). Catalysed by glycine hydroxymethyltransferase: glyA (CGRAC_1853).
2-Phospho-D-glycerate <=> Phosphoenolpyruvate. 2-Phospho-D-glycerate <=> Phosphoenolpyruvate + H2O (R00658, EC 4.2.1.11). Catalysed by enolase 1/2/3: eno (CGRAC_0091).
Oxaloacetate => (S)-Malate. (S)-Malate + NAD+ <=> Oxaloacetate + NADH + H+ (R00342, EC 1.1.1.37). Catalysed by malate dehydrogenase: mdh (CGRAC_1127).
Coenzyme M 7-mercaptoheptanoylthreonine-phosphate heterodisulfide => Coenzyme B + Coenzyme M. Coenzyme B + Coenzyme M + 2 Reduced ferredoxin + 2 CO2 + 2 H+ <=> Coenzyme M 7-mercaptoheptanoylthreonine-phosphate heterodisulfide + 2 Oxidized ferredoxin + 2 Formate (R11944, EC 1.8.98.6). Catalysed by formate dehydrogenase (coenzyme F420) alpha subunit: fdhH (CGRAC_1361).
Acetate <=> Acetyl phosphate. ATP + Acetate <=> ADP + Acetyl phosphate (R00315, EC 2.7.2.1). Catalysed by acetate kinase: ackA (CGRAC_1073).
Acetyl phosphate <=> Acetyl-CoA. Acetyl-CoA + Orthophosphate <=> CoA + Acetyl phosphate (R00230, EC 2.3.1.8). Catalysed by phosphate acetyltransferase: pta (CGRAC_1074).
(2R)-3-Sulfolactate => 3-Sulfopyruvate. (2R)-3-Sulfolactate + NAD+ <=> 3-Sulfopyruvate + NADH + H+ (R07136, EC 1.1.1.37). Catalysed by malate dehydrogenase: mdh.
CO2 <=> CO. CO + H2O + 2 Oxidized ferredoxin <=> CO2 + 2 Reduced ferredoxin + 2 H+ (R07157, EC 1.2.7.4). Catalysed by anaerobic carbon-monoxide dehydrogenase catalytic subunit: CGRAC_1999.
L-Serine => 5,10-Methylenetetrahydromethanopterin. L-Serine + 5,6,7,8-Tetrahydromethanopterin <=> 5,10-Methylenetetrahydromethanopterin + Glycine + H2O (R09099, EC 2.1.2.1). Catalysed by glycine hydroxymethyltransferase: glyA.
2-Phospho-D-glycerate <=> 3-Phospho-D-glycerate (R01518, EC 5.4.2.12). Catalysed by 2,3-bisphosphoglycerate-independent phosphoglycerate mutase: pgm (CGRAC_1537).
Formate => CO2. Formate + NAD+ <=> H+ + CO2 + NADH (R00519, EC 1.17.1.9). Catalysed by formate dehydrogenase major subunit: fdhF (CGRAC_1902); formate dehydrogenase iron-sulfur subunit: fdhG (CGRAC_1901); formate dehydrogenase subunit gamma: fdhC (CGRAC_0519).
Formate => CO2. Formate + Coenzyme F420 <=> CO2 + Reduced coenzyme F420 (R10797, EC 1.17.98.3). Catalysed by formate dehydrogenase (coenzyme F420) alpha subunit: fdhH.
Trimethylamine N-oxide => Trimethylamine. Trimethylamine + 2 Ferricytochrome c + H2O <=> Trimethylamine N-oxide + 2 Ferrocytochrome c + 2 H+ (R02560, EC 1.7.2.3). Catalysed by trimethylamine-N-oxide reductase (cytochrome c): CGRAC_0016, CGRAC_0025, CGRAC_0677.

## Modules complete in this genome
Serine biosynthesis, glycerate-3P => serine (M00020)
